Chorismate biosynthesis in Aliiruegeria haliotis

Class: Metabolic intermediate biosynthesis. Proteins placed by automatic annotation (unreviewed entries).

Sub-pathway: chorismate from D-erythrose 4-phosphate and phosphoenolpyruvate
Step 2 of 7: 3-dehydroquinate synthase (EC 4.2.3.4). Genes: aroB (CLV78_1011076, A0A2T0S0P4)
  7-phospho-2-dehydro-3-deoxy-D-arabino-heptonate = 3-dehydroquinate + phosphate [RHEA:21968]
Step 3 of 7: 3-dehydroquinate dehydratase (EC 4.2.1.10). Genes: aroQ (CLV78_101876, A0A2T0S022)
  3-dehydroquinate = 3-dehydroshikimate + H2O [RHEA:21096]
Step 4 of 7: shikimate dehydrogenase (NADP(+)) (EC 1.1.1.25). Genes: aroE (CLV78_11264, A0A2T0RHU1)
  shikimate + NADP(+) = 3-dehydroshikimate + NADPH + H(+) [RHEA:17737]
Step 5 of 7: shikimate kinase (EC 2.7.1.71). Genes: aroK (CLV78_1011077, A0A2T0S0L0)
  shikimate + ATP = 3-phosphoshikimate + ADP + H(+) [RHEA:13121]
Step 6 of 7: 3-phosphoshikimate 1-carboxyvinyltransferase (EC 2.5.1.19). Genes: aroA (CLV78_102592, A0A2T0RW67)
  3-phosphoshikimate + phosphoenolpyruvate = 5-O-(1-carboxyvinyl)-3-phosphoshikimate + phosphate [RHEA:21256]
Step 7 of 7: chorismate synthase (EC 4.2.3.5). Genes: aroC (CLV78_103269, A0A2T0RTJ6)
  5-O-(1-carboxyvinyl)-3-phosphoshikimate = chorismate + phosphate [RHEA:21020]
